NADH repair

Organism: Zea mays CML103
Source: MaizeGDB_E2P2_CML103 E2P2 pathway table (computationally predicted pathway/genome database)

Identifier: PWY-6938
Pathway class: Generation of Precursor Metabolites and Energy
Evidence in the reference record: computational

Summary (from the reference record of this pathway):
Studies in the 1950's have shown that glyceraldehyde 3-phosphate dehydrogenase slowly catalyzes the formation of a hydrated form of NADH, called NADHX, from NADH [PMID 13174589]. The equilibrium of this hydration reaction is in favor (100/1) of the hydrated form [PMID 3061454], making the reaction virtually irreversible. In addition, NADHX can be formed spontaneously from NADH under slightly acidic conditions.

NADHX and NADPHX are inhibitors of several dehydrogenases [PMID 9851831] and it is thus important to eliminate them. This is achieved by the enzyme ATP-dependent NAD(P)H-hydrate dehydratase which has been originally described from yeast [Meinhart56]. Upon identification of the yeast enzyme it was found that homologs are found in the overwhelming majority of eukaryotes and prokaryotes. The human and yeast enzymes also accept (S)-NADPHX, with higher maximal activity [PMID 21994945].

Since both (R)-NADHX and (S)-NADHX are formed, but ATP-dependent NAD(P)H-hydrate dehydratase can only accept the S-form, the R form needs to be epimerized to the S-form before it can converted back to NADH. This is achieved by the enzyme NADHX epimerase [PMID 21994945].

While the two enzymes are encoded by two different genes in yeast and humans, in Escherichia coli a single bifunctional protein (encoded by the YjeF gene) is responsible for catalyzing both reactions. However, that protein differs from the eukaryotic proteins by using ADP rather than ATP to drive the dehydration reaction [PMID 21994945].

Steps:
1. NADH + H2O => (R)-NADHX (RXN-12754; spontaneous)
2. (R)-NADHX => (S)-NADHX (EC 5.1.99.6; RXN-12752)
   enzyme: NAD(P)H-hydrate epimerase, encoded by Zm00021ab027950
3. NADH + H2O => (S)-NADHX (RXN-12753; spontaneous)
4. ATP + (S)-NADHX => H+ + phosphate + NADH + ADP (EC 4.2.1.93; 4.2.1.93-RXN)
   enzyme: ATP-dependent NAD(P)H-hydrate dehydratase, encoded by Zm00021ab170750
   follows step 2

Genes (2): Zm00021ab027950, Zm00021ab170750
